Nitrogen metabolism in Pocillopora damicornis

Class: Energy metabolism. Proteins placed by automatic annotation (unreviewed entries).

Other members. Genes: pdam_00008075 (A0A3M6TE10)
